A KEGG organism pathway
Organism: Hymenobacter latericius (Prokaryotes > Bacteria > Bacteroidota > Hymenobacter)
The steps and any description are KEGG's general ones. This genome's genes are matched to them by orthology.
Only part of this genome's gene assignments is listed here.

## Reactions
  Phenylacetyl-CoA => 2-(1,2-Epoxy-1,2-dihydrophenyl)acetyl-CoA. Phenylacetyl-CoA + Oxygen + NADPH + H+ <=> 2-(1,2-Epoxy-1,2-dihydrophenyl)acetyl-CoA + H2O + NADP+ (R09838, EC 1.14.13.149). Catalysed by ring-1,2-phenylacetyl-CoA epoxidase subunit PaaA: paaA (OIS50_02315); ring-1,2-phenylacetyl-CoA epoxidase subunit PaaC: paaC (OIS50_02305); ring-1,2-phenylacetyl-CoA epoxidase subunit PaaD: paaJ (OIS50_02300).
  Phenylpyruvate <=> L-Phenylalanine. L-Phenylalanine + 2-Oxoglutarate <=> Phenylpyruvate + L-Glutamate (R00694, EC 2.6.1.1, 2.6.1.9). Catalysed by aspartate aminotransferase: OIS50_09325; histidinol-phosphate aminotransferase: hisC (OIS50_05410).

Name of this pathway: Phenylalanine metabolism - Hymenobacter latericius
KEGG pathway hyq00360
Class: Metabolism > Amino acid metabolism
